L-methionine biosynthesis via salvage pathway in Rhodohalobacter barkolensis

Class: Amino-acid biosynthesis. Proteins placed by automatic annotation (unreviewed entries).

Sub-pathway: L-methionine from S-methyl-5-thio-alpha-D-ribose 1-phosphate
Step 1 of 6: S-methyl-5-thioribose-1-phosphate isomerase (EC 5.3.1.23). Genes: mtnA (CWD77_05585, A0A2N0VLB7)
  5-(methylsulfanyl)-alpha-D-ribose 1-phosphate = 5-(methylsulfanyl)-D-ribulose 1-phosphate [RHEA:19989]
